L-cysteine biosynthesis in Lentilactobacillus farraginis DSM 18382 = JCM 14108

Class: Amino-acid biosynthesis. Proteins placed by automatic annotation (unreviewed entries).

Sub-pathway: L-cysteine from L-serine
Step 1 of 2: serine O-acetyltransferase (EC 2.3.1.30). Genes: FD41_GL002861 (X0PJU6)
  L-serine + acetyl-CoA = O-acetyl-L-serine + CoA [RHEA:24560]
